A KEGG organism pathway
Organism: Infirmifilum lucidum (Prokaryotes > Archaea > Thermoproteota > Infirmifilum)
The steps and any description are KEGG's general ones. This genome's genes are matched to them by orthology.
Only part of this genome's gene assignments is listed here.

## Reactions
  L-Selenocysteine => L-Alanine + Hydrogen selenide. L-Selenocysteine + Reduced acceptor <=> Hydrogen selenide + L-Alanine + Acceptor (R03599, EC 4.4.1.16). Catalysed by cysteine desulfurase / selenocysteine lyase: sufS (IG193_02770).
  Selenohomocysteine => L-Selenomethionine. Selenohomocysteine + 5-Methyltetrahydropteroyltri-L-glutamate <=> L-Selenomethionine + Tetrahydropteroyltri-L-glutamate (R09365, EC 2.1.1.14). Catalysed by 5-methyltetrahydropteroyltriglutamate--homocysteine methyltransferase: IG193_07720.
  L-Selenomethionine => Selenomethionyl-tRNA(Met). ATP + L-Selenomethionine + tRNA(Met) <=> AMP + Diphosphate + Selenomethionyl-tRNA(Met) (R04773, EC 6.1.1.10). Catalysed by methionyl-tRNA synthetase: IG193_08930.
  Selenite => Hydrogen selenide. Hydrogen selenide + 3 NADP+ + 3 H2O <=> Selenite + 3 NADPH + 5 H+ (R03596, EC 1.8.1.9). Catalysed by thioredoxin reductase (NADPH): IG193_07400.
  Methylselenic acid => Methaneselenol. 2 NADPH + 2 H+ + Methylselenic acid <=> 2 NADP+ + 2 H2O + Methaneselenol (R09372, EC 1.8.1.9). Catalysed by thioredoxin reductase (NADPH): IG193_07400.

This pathway is Selenocompound metabolism - Infirmifilum lucidum.
KEGG pathway thel00450
Class: Metabolism > Metabolism of other amino acids
